# Styrene degradation - Psychromicrobium lacuslunae
KEGG pathway ari00643
Organism: Psychromicrobium lacuslunae (Prokaryotes > Bacteria > Actinomycetota > Psychromicrobium)
The steps and any description are KEGG's general ones. This genome's genes are matched to them by orthology.
Class: Metabolism > Xenobiotics biodegradation and metabolism

Reactions
* Acrylamide => Acrylic acid. Acrylic acid + Ammonia <=> Acrylamide + H2O (R05551, EC 3.5.1.4). Catalysed by amidase: UM93_05180.
* 3-Vinylcatechol => 2-Hydroxy-6-oxoocta-2,4,7-trienoate. 3-Vinylcatechol + Oxygen <=> 2-Hydroxy-6-oxoocta-2,4,7-trienoate (R05404, EC 1.13.11.2). Catalysed by catechol 2,3-dioxygenase: UM93_06265.
* 2-Phenylacetamide => Phenylacetic acid. 2-Phenylacetamide + H2O <=> Phenylacetic acid + Ammonia (R02540, EC 3.5.1.4). Catalysed by amidase: UM93_05180.
